AGORA2 Bacteroides propionicifaciens DSM 19291 JCM 14649: Nucleotide interconversion
Organism: Bacteroides propionicifaciens DSM 19291 JCM 14649
39 reactions and 20 genes.

1. Adenylate Kinase (ADK1), EC 2.7.4.3
   AMP + ATP ⇌ 2 ADP  (cytosol)
   Genes: JCM14649_RS06605
   Rhea 12976; KEGG R00127; MetaNetX MNXR95450

2. AMP nucleosidase (AMPN), EC 3.2.2.4
   AMP + Water → Adenine + alpha-D-Ribose 5-phosphate  (cytosol)
   Genes: JCM14649_RS09775
   MetaNetX MNXR68363

3. Purine-Nucleoside Phosphorylase (Adenosine) (PUNP1), EC 2.4.2.1
   Adenosine + hydrogenphosphate ⇌ Adenine + alpha-D-Ribose 1-phosphate  (cytosol)
   Genes: JCM14649_RS05845 or JCM14649_RS00350
   Rhea 27645; KEGG R01561; MetaNetX MNXR103343

4. Purine-Nucleoside Phosphorylase (Xanthosine) (PUNP7), EC 2.4.2.-, 2.4.2.1
   hydrogenphosphate + xanthosine ⇌ alpha-D-Ribose 1-phosphate + Xanthine  (cytosol)
   Genes: JCM14649_RS05845 or JCM14649_RS00350
   Rhea 27641; KEGG R02297; MetaNetX MNXR103349

5. 3, 5-Bisphosphate Nucleotidase (BPNT), EC 3.1.3.7, 3.1.3.97
   Water + adenosine 3,5-bismonophosphate(4-) → AMP + hydrogenphosphate  (cytosol)
   Genes: JCM14649_RS03250
   Rhea 10043; KEGG R00188; MetaNetX MNXR96321

6. CTP Synthase (NH3) (CTPS1), EC 6.3.4.2
   ATP + Ammonium + UTP → ADP + CTP + 2 proton + hydrogenphosphate  (cytosol)
   Genes: JCM14649_RS01735
   Rhea 16600; KEGG R00571; MetaNetX MNXR96944

7. ribonucleoside-triphosphate reductase (CTP) (RNTR3), EC 1.17.4.2
   CTP + Reduced thioredoxin → dCTP + Water + Oxidized thioredoxin  (cytosol)
   Genes: JCM14649_RS02380
   KEGG R02022; MetaNetX MNXR104076

8. ATPcytidine 5-Phosphotransferase (CYTDK1), EC 2.7.1.213, 2.7.1.48
   ATP + Cytidine → ADP + CMP + proton  (cytosol)
   Genes: JCM14649_RS03835
   Rhea 24677; KEGG R00513; MetaNetX MNXR97041

9. cytidine kinase (GTP) (CYTDK2), EC 2.7.1.213, 2.7.1.48
   Cytidine + GTP → CMP + GDP + proton  (cytosol)
   Genes: JCM14649_RS03835
   Rhea 28165; KEGG R00517; MetaNetX MNXR97042

10. ITPcytidine 5-phosphotransferase (CYTDK3), EC 2.7.4.14
   Cytidine + ITP(3-) → CMP + proton + IDP(3-)  (cytosol)
   Genes: JCM14649_RS03050
   MetaNetX MNXR73711

11. UTPcytidine 5-phosphotransferase (CYTDK4), EC 2.7.1.48
   Cytidine + UTP → CMP + proton + UDP  (cytosol)
   Genes: JCM14649_RS03835
   MetaNetX MNXR73672

12. Cytidylate Kinase (CMP) (CYTK1), EC 2.7.4.14, 2.7.4.25
   ATP + CMP ⇌ ADP + CDP  (cytosol)
   Genes: JCM14649_RS03050
   Rhea 11603; KEGG R00512; MetaNetX MNXR97047

13. Cytidylate Kinase (dCMP) (CYTK2), EC 2.7.4.13, 2.7.4.14, 2.7.4.25
   ATP + dCMP ⇌ ADP + dCDP  (cytosol)
   Genes: JCM14649_RS03050
   Rhea 25097; KEGG R01665; MetaNetX MNXR97053

14. Deoxyguanylate Kinase (dGMP:ATP) (DGK1), EC 2.7.4.12, 2.7.4.13, 2.7.4.8
   ATP + dGMP ⇌ ADP + dGDP  (cytosol)
   Genes: JCM14649_RS06360
   Rhea 12700; KEGG R02090; MetaNetX MNXR97320

15. Deoxyuridine Kinase (ATP:Deoxyuridine) (DURIK1), EC 2.7.1.145, 2.7.1.21
   ATP + Deoxyuridine → ADP + dUMP + proton  (cytosol)
   Genes: JCM14649_RS02045
   Rhea 28209; KEGG R02099; MetaNetX MNXR97817

16. Thymidylate Synthase (TMDS), EC 2.1.1.45
   dUMP + 5,10-Methylenetetrahydrofolate → 7,8-Dihydrofolate + dTMP  (cytosol)
   Genes: JCM14649_RS06290
   KEGG R02101; MetaNetX MNXR104889

17. DTMP Kinase (DTMPK), EC 2.7.4.12, 2.7.4.13, 2.7.4.9
   ATP + dTMP → ADP + dTDP  (cytosol)
   Rhea 13520; KEGG R02094; MetaNetX MNXR97804

18. Nucleoside-Diphosphate Kinase (ATP:dTDP) (NDPK4), EC 2.7.4.6
   ATP + dTDP ⇌ ADP + dTTP  (cytosol)
   Rhea 27685; KEGG R02093; MetaNetX MNXR101937

19. Deoxyuridine Phosphorylase (DURIPP), EC 2.4.2.1, 2.4.2.2, 2.4.2.3, 2.4.2.4
   Deoxyuridine + hydrogenphosphate ⇌ 2-Deoxy-D-ribose 1-phosphate + uracil  (cytosol)
   Genes: JCM14649_RS05845 or JCM14649_RS00350
   Rhea 22827; KEGG R02484; MetaNetX MNXR97818

20. Guanylate Kinase (GMP:ATP) (GK1), EC 2.7.4.8
   ATP + GMP ⇌ ADP + GDP  (cytosol)
   Genes: JCM14649_RS06360
   Rhea 20783; KEGG R00332; MetaNetX MNXR100144

21. 5-Nucleotidase (XMP) (NTD10), EC 3.1.3.5
   Water + Xanthosine 5-phosphate → hydrogenphosphate + xanthosine  (cytosol)
   Genes: JCM14649_RS01880 or JCM14649_RS01875
   Rhea 28533; KEGG R02719; MetaNetX MNXR102029

22. 5-Nucleotidase (dAMP) (NTD6), EC 3.1.3.5, 3.1.3.89
   dAMP(2-) + Water → 2-deoxyadenosine + hydrogenphosphate  (cytosol)
   Genes: JCM14649_RS01880 or JCM14649_RS01875
   Rhea 29374; KEGG R02088; MetaNetX MNXR102036

23. 5-Nucleotidase (AMP) (NTD7), EC 3.1.3.5
   AMP + Water → Adenosine + hydrogenphosphate  (cytosol)
   Genes: JCM14649_RS01875 or JCM14649_RS01880
   Rhea 29378; KEGG R00183; MetaNetX MNXR102037

24. 5-Nucleotidase (dGMP) (NTD8), EC 3.1.3.5, 3.1.3.89
   dGMP + Water → Deoxyguanosine + hydrogenphosphate  (cytosol)
   Genes: JCM14649_RS01875 or JCM14649_RS01880
   Rhea 29382; KEGG R01968; MetaNetX MNXR102038

25. 5-Nucleotidase (GMP) (NTD9), EC 3.1.3.5
   GMP + Water → Guanosine + hydrogenphosphate  (cytosol)
   Genes: JCM14649_RS01875 or JCM14649_RS01880
   Rhea 27717; KEGG R01227; MetaNetX MNXR100381

26. guanosine-3,5-bis(diphosphate) 3-diphosphatase (PPGPPDP), EC 3.1.7.2
   Water + Guanosine 3,5-bis(diphosphate) → GDP + Diphosphate  (cytosol)
   Genes: JCM14649_RS06410
   MetaNetX MNXR69771

27. ribonucleoside-triphosphate reductase (ATP) (RNTR1), EC 1.17.4.2
   ATP + Reduced thioredoxin → dATP + Water + Oxidized thioredoxin  (cytosol)
   Genes: JCM14649_RS02380
   KEGG R02014; MetaNetX MNXR104070

28. guanylate kinase (GMPdATP) (GK2), EC 2.7.4.8
   dATP + GMP ⇌ dADP + GDP  (cytosol)
   Genes: JCM14649_RS06360
   MetaNetX MNXR69139

29. UMP Kinase (dATP) (UMPK5)
   dATP + UMP ⇌ dADP + UDP  (cytosol)
   MetaNetX MNXR105122

30. ATP:AMP Phosphotransferase Ec:2.7.4.11 (r0345)
   ATP + dAMP(2-) ⇌ ADP + dADP  (cytosol)
   Genes: JCM14649_RS06605
   MetaNetX MNXR68634

31. ribonucleoside-triphosphate reductase (GTP) (RNTR2), EC 1.17.4.2
   GTP + Reduced thioredoxin → dGTP + Water + Oxidized thioredoxin  (cytosol)
   Genes: JCM14649_RS02380
   KEGG R02020; MetaNetX MNXR104073

32. Nucleoside triphosphate tripolyhydrolase (NTPTP1), EC 3.1.5.1
   dGTP + Water → Deoxyguanosine + triphosphate(5-)  (cytosol)
   Genes: JCM14649_RS05350 or JCM14649_RS06070
   MetaNetX MNXR69563

33. adenylate kinase (Inorganic triphosphate) (ADK2), EC 2.7.4.3
   AMP + triphosphate(5-) ⇌ ADP + Diphosphate  (cytosol)
   Genes: JCM14649_RS06605
   MetaNetX MNXR480

34. ribonucleoside-triphosphate reductase (UTP) (RNTR4), EC 1.17.4.2
   Reduced thioredoxin + UTP → dUTP + Water + Oxidized thioredoxin  (cytosol)
   Genes: JCM14649_RS02380
   KEGG R02023; MetaNetX MNXR104079

35. Sulfate Adenylyltransferase (SADT), EC 2.7.7.4
   ATP + proton + sulfate → 5-adenylyl sulfate(2-) + Diphosphate  (cytosol)
   Genes: JCM14649_RS03265 or JCM14649_RS03270
   KEGG R00529; MetaNetX MNXR104240

36. Adenylyl-Sulfate Kinase (ADSK), EC 2.7.1.25
   5-adenylyl sulfate(2-) + ATP → ADP + proton + Phosphoadenosine phosphosulfate  (cytosol)
   Genes: JCM14649_RS03260
   Rhea 24155; KEGG R00509; MetaNetX MNXR95159

37. Thymidine Kinase (ATP:Thymidine) (TMDK1), EC 2.7.1.145, 2.7.1.21
   ATP + Thymidine → ADP + dTMP + proton  (cytosol)
   Genes: JCM14649_RS02045
   KEGG R01567; MetaNetX MNXR104885

38. UMP Kinase (UTP) (UMPK3)
   UMP + UTP ⇌ 2 UDP  (cytosol)
   MetaNetX MNXR105120

39. UMP Kinase (GTP) (UMPK4)
   GTP + UMP ⇌ GDP + UDP  (cytosol)
   MetaNetX MNXR105121